Pathway: Phenylalanine metabolism - Tatumella ptyseos
KEGG pathway tpty00360
Organism: Tatumella ptyseos (Prokaryotes > Bacteria > Enterobacteria > Tatumella)
Genes are placed on KEGG's reference pathway by orthology. The organism may not use every step.
Class: Metabolism > Amino acid metabolism

Reactions:
* Phenylpyruvate <=> L-Phenylalanine. L-Phenylalanine + 2-Oxoglutarate <=> Phenylpyruvate + L-Glutamate (R00694, EC 2.6.1.1, 2.6.1.57, 2.6.1.9). Catalysed by aspartate aminotransferase: NCTC11468_02246; aspartate aminotransferase: aspC_2 (NCTC11468_01372); histidinol-phosphate aminotransferase: hisC (NCTC11468_02375); aromatic-amino-acid transaminase: tyrB (NCTC11468_03406).
* D-Phenylalanine => Phenylpyruvate. D-Phenylalanine + H2O + Quinone <=> Phenylpyruvate + Ammonia + Hydroquinone (R01374, EC 1.4.5.1). Catalysed by D-amino-acid dehydrogenase: soxB_1 (NCTC11468_02065).
* 2-Phenylacetamide => Phenylacetic acid. 2-Phenylacetamide + H2O <=> Phenylacetic acid + Ammonia (R02540, EC 3.5.1.4). Catalysed by amidase: NCTC11468_00689, gatA_4 (NCTC11468_03503).
* L-Phenylalanine => N-Acetyl-L-phenylalanine. Acetyl-CoA + L-Phenylalanine <=> CoA + N-Acetyl-L-phenylalanine (R00693, EC 2.3.1.53). Catalysed by L-phenylalanine/L-methionine N-acetyltransferase: speG_1 (NCTC11468_00368), speG_3 (NCTC11468_03308).
